Thiamine diphosphate biosynthesis in Treponema berlinense

Class: Cofactor biosynthesis. Proteins placed by automatic annotation (unreviewed entries).

Sub-pathway: 4-methyl-5-(2-phosphoethyl)-thiazole from 5-(2-hydroxyethyl)-4-methylthiazole
Step 1 of 1: hydroxyethylthiazole kinase (EC 2.7.1.50). Genes: thiM (SAMN02745152_01914, A0A1T4QCI2)
  5-(2-hydroxyethyl)-4-methylthiazole + ATP = 4-methyl-5-(2-phosphooxyethyl)-thiazole + ADP + H(+) [RHEA:24212]

Sub-pathway: thiamine phosphate from 4-amino-2-methyl-5-diphosphomethylpyrimidine and 4-methyl-5-(2-phosphoethyl)-thiazole
Step 1 of 1: thiamine phosphate synthase (EC 2.5.1.3). Genes: thiE (SAMN02745152_01916, A0A1T4QCC4)
  4-methyl-5-(2-phosphooxyethyl)-thiazole + 4-amino-2-methyl-5-(diphosphooxymethyl)pyrimidine + H(+) = thiamine phosphate + diphosphate [RHEA:22328]
  2-(2-carboxy-4-methylthiazol-5-yl)ethyl phosphate + 4-amino-2-methyl-5-(diphosphooxymethyl)pyrimidine + 2 H(+) = thiamine phosphate + CO2 + diphosphate [RHEA:47848]
  2-[(2R,5Z)-2-carboxy-4-methylthiazol-5(2H)-ylidene]ethyl phosphate + 4-amino-2-methyl-5-(diphosphooxymethyl)pyrimidine + 2 H(+) = thiamine phosphate + CO2 + diphosphate [RHEA:47844]

Not placed at a step:
Member: tRNA uracil 4-sulfurtransferase (EC 2.8.1.4). Genes: thiI (SAMN02745152_00122, A0A1T4KF34)
  [ThiI sulfur-carrier protein]-S-sulfanyl-L-cysteine + a uridine in tRNA + 2 reduced [2Fe-2S]-[ferredoxin] + ATP + H(+) = [ThiI sulfur-carrier protein]-L-cysteine + a 4-thiouridine in tRNA + 2 oxidized [2Fe-2S]-[ferredoxin] + AMP + diphosphate [RHEA:24176]
  [ThiS sulfur-carrier protein]-C-terminal Gly-Gly-AMP + S-sulfanyl-L-cysteinyl-[cysteine desulfurase] + AH2 = [ThiS sulfur-carrier protein]-C-terminal-Gly-aminoethanethioate + L-cysteinyl-[cysteine desulfurase] + A + AMP + 2 H(+) [RHEA:43340]
Member: phosphomethylpyrimidine synthase (EC 4.1.99.17). Genes: thiC (SAMN02745152_01910, A0A1T4QC34)
  5-amino-1-(5-phospho-beta-D-ribosyl)imidazole + S-adenosyl-L-methionine = 4-amino-2-methyl-5-(phosphooxymethyl)pyrimidine + CO + 5'-deoxyadenosine + formate + L-methionine + 3 H(+) [RHEA:24840]
